Purine biosynthesis in Agathobacter rectalis ATCC 33656

Genome GCF_000020605.1 (Clostridia); 15 of 20 orthologous groups present.

- PurF, Glutamine phosphoribosylpyrophosphate amidotransferase (COG0034; EC 2.4.2.14): EUBREC_RS06825 (WP_012742380.1, 520 aa)
- PurD, Phosphoribosylamine-glycine ligase (COG0151; EC 6.3.4.13): EUBREC_RS05045 (WP_012741990.1, 424 aa)
- PurN, Folate-dependent phosphoribosylglycinamide formyltransferase (COG0299; EC 2.1.2.2): EUBREC_RS05040 (WP_012741989.1, 208 aa)
- PurL1, Phosphoribosylformylglycinamidine (FGAM) synthase, synthetase domain (COG0046; EC 6.3.5.3): EUBREC_RS06785 (WP_012742371.1, 1267 aa)
- PurL2, Phosphoribosylformylglycinamidine (FGAM) synthase, glutamine amidotransferase domain (COG0047; EC 6.3.5.3): EUBREC_RS06785 (WP_012742371.1, 1267 aa)
- PurM, Phosphoribosylaminoimidazole (AIR) synthetase (COG0150; EC 6.3.3.1): EUBREC_RS05035 (WP_012741988.1, 341 aa)
- PurE, Phosphoribosylcarboxyaminoimidazole (NCAIR) mutase (COG0041; EC 5.4.99.18): EUBREC_RS11120 (WP_012743289.1, 170 aa)
- PurC, Phosphoribosylaminoimidazole-succinocarboxamide (SAICAR) synthase (COG0152; EC 6.3.2.6): EUBREC_RS06820 (WP_012742379.1, 291 aa)
- PurB, Adenylosuccinate lyase (COG0015; EC 4.3.2.2): EUBREC_RS06830 (WP_012742381.1, 483 aa)
- PurH, Phosphoribosylaminoimidazolecarboxamide formyltransferase (AICAR transformylase) (COG0138; EC 2.1.2.3): EUBREC_RS07010 (WP_012742410.1, 392 aa)
- PurO, Archaeal IMP cyclohydrolase (COG3363; EC 3.5.4.10): EUBREC_RS07005 (WP_041254557.1, 237 aa)
- PurA, Adenylosuccinate synthase (COG0104; EC 6.3.4.4): EUBREC_RS04860 (WP_012741950.1, 433 aa), EUBREC_RS10235 (WP_041254127.1, 432 aa)
- GuaB, IMP dehydrogenase/GMP reductase (COG0516; EC 1.1.1.205): EUBREC_RS11475 (WP_012743365.1, 485 aa)
- GuaA1, GMP synthase, glutamine amidotransferase domain (COG0518; EC 6.3.5.2): EUBREC_RS02740 (WP_012741526.1, 524 aa)
- GuaA2, GMP synthase, PP-ATPase domain/subunit (COG0519; EC 6.3.5.2): EUBREC_RS02740 (WP_012741526.1, 524 aa)
Not found in this genome: PurT (COG0027), PurU (COG0788), PurS (COG1828), PurK (COG0026), PurP (COG1759)
